Pathway: Biotin metabolism - Acinetobacter schindleri
KEGG pathway asj00780
Organism: Acinetobacter schindleri (Prokaryotes > Bacteria > other Gammaproteobacteria > Acinetobacter)
Projected from a reference pathway through KEGG orthologs, so not all of it need apply to this organism.
Only part of this genome's gene assignments is listed here.
Class: Metabolism > Metabolism of cofactors and vitamins

Biotin (vitamin H or vitamin B7) is the essential cofactor of biotin-dependent carboxylases, such as pyruvate carboxylase and acetyl-CoA carboxylase. Mammals cannot synthesize biotin, while in bacteria, fungi, and plants it is synthesized from pimelate thioester through different pathways. In E. coli and many organisms, pimelate thioester is derived from malonyl-ACP. The pathway starts with the methylation to malonyl-ACP methyl ester, followed by the fatty acid chain elongation cycle to form pimeloyl-ACP methyl ester, which is then demethylated to form pimeloyl-ACP. Pimeloyl-ACP is converted to biotin through the final four steps in the biotin bicyclic ring assembly, which are conserved among biotin-producing organisms. In B. subtilis, biotin is derived from pimeloyl-ACP formed by oxidative cleavage of long-chain acyl-ACPs. Some bacteria synthesize biotin from pimeloyl-CoA derived from pimelate. Biotin is covalently attached to biotin-dependent carboxylase by biotin protein ligase, also known as holocarboxylase synthase in mammals, to form an active holocarboxylase. After degradation of the biotinylated carboxylase into biocytin, it is further degraded by biotinidase to release free biotin, which is recycled in holocarboxylase synthesis. Biotin is catabolized by beta-oxidation of the valeric acid side chain or oxidation of sulfur in the heterocyclic ring.

Pimeloyl-ACP biosynthesis, BioC-BioH pathway, malonyl-ACP => pimeloyl-ACP (module M00572, complete in this genome)
1. Malonyl-[acyl-carrier protein] => Malonyl-[acp] methyl ester. S-Adenosyl-L-methionine + Malonyl-[acyl-carrier protein] <=> S-Adenosyl-L-homocysteine + Malonyl-[acp] methyl ester (R09543, EC 2.1.1.197). Catalysed by malonyl-CoA O-methyltransferase: bioC (AsACE_CH00731).
2. Malonyl-[acp] methyl ester => 3-Ketoglutaryl-[acp] methyl ester. Malonyl-[acp] methyl ester + Malonyl-[acyl-carrier protein] <=> 3-Ketoglutaryl-[acp] methyl ester + CO2 + Acyl-carrier protein (R10115, EC 2.3.1.41). Catalysed by 3-oxoacyl-[acyl-carrier-protein] synthase I: fabB (AsACE_CH00666).
3. 3-Ketoglutaryl-[acp] methyl ester => 3-Hydroxyglutaryl-[acp] methyl ester. 3-Ketoglutaryl-[acp] methyl ester + NADPH + H+ <=> 3-Hydroxyglutaryl-[acp] methyl ester + NADP+ (R10116, EC 1.1.1.100). Catalysed by 3-oxoacyl-[acyl-carrier protein] reductase: AsACE_CH00855, AsACE_CH01678.
4. 3-Hydroxyglutaryl-[acp] methyl ester => Enoylglutaryl-[acp] methyl ester. 3-Hydroxyglutaryl-[acp] methyl ester <=> Enoylglutaryl-[acp] methyl ester + H2O (R10117, EC 4.2.1.59). Catalysed by 3-hydroxyacyl-[acyl-carrier-protein] dehydratase: fabZ (AsACE_CH01214).
5. Enoylglutaryl-[acp] methyl ester => Glutaryl-[acp] methyl ester. Enoylglutaryl-[acp] methyl ester + NADPH + H+ <=> Glutaryl-[acp] methyl ester + NADP+ (R10118, EC 1.3.1.10). Catalysed by enoyl-[acyl-carrier protein] reductase I: fabI (AsACE_CH00489).
6. Glutaryl-[acp] methyl ester => 3-Ketopimeloyl-[acp] methyl ester. Glutaryl-[acp] methyl ester + Malonyl-[acyl-carrier protein] <=> 3-Ketopimeloyl-[acp] methyl ester + CO2 + Acyl-carrier protein (R10119, EC 2.3.1.41). Catalysed by 3-oxoacyl-[acyl-carrier-protein] synthase I: fabB.
7. 3-Ketopimeloyl-[acp] methyl ester => 3-Hydroxypimeloyl-[acp] methyl ester. 3-Ketopimeloyl-[acp] methyl ester + NADPH + H+ <=> 3-Hydroxypimeloyl-[acp] methyl ester + NADP+ (R10120, EC 1.1.1.100). Catalysed by 3-oxoacyl-[acyl-carrier protein] reductase: AsACE_CH00855, AsACE_CH01678.
8. 3-Hydroxypimeloyl-[acp] methyl ester => Enoylpimeloyl-[acp] methyl ester. 3-Hydroxypimeloyl-[acp] methyl ester <=> Enoylpimeloyl-[acp] methyl ester + H2O (R10121, EC 4.2.1.59). Catalysed by 3-hydroxyacyl-[acyl-carrier-protein] dehydratase: fabZ.
9. Enoylpimeloyl-[acp] methyl ester => Pimeloyl-[acyl-carrier protein] methyl ester. Enoylpimeloyl-[acp] methyl ester + NADPH + H+ <=> Pimeloyl-[acyl-carrier protein] methyl ester + NADP+ (R10122, EC 1.3.1.10). Catalysed by enoyl-[acyl-carrier protein] reductase I: fabI.
10. Pimeloyl-[acyl-carrier protein] methyl ester => Pimeloyl-[acyl-carrier protein]. Reaction R09725.

Biotin biosynthesis, pimeloyl-ACP/CoA => biotin (module M00123, complete in this genome)
1. Pimeloyl-[acyl-carrier protein] => 8-Amino-7-oxononanoate. Pimeloyl-[acyl-carrier protein] + L-Alanine <=> 8-Amino-7-oxononanoate + Acyl-carrier protein + CO2 (R10124, EC 2.3.1.47). Catalysed by 8-amino-7-oxononanoate synthase: bioF (AsACE_CH00730).
2. New starting compound: Pimeloyl-CoA => 8-Amino-7-oxononanoate. Pimeloyl-CoA + L-Alanine <=> 8-Amino-7-oxononanoate + CoA + CO2 (R03210, EC 2.3.1.47). Catalysed by 8-amino-7-oxononanoate synthase: bioF.
3. 8-Amino-7-oxononanoate => 7,8-Diaminononanoate. S-Adenosyl-L-methionine + 8-Amino-7-oxononanoate <=> S-Adenosyl-4-methylthio-2-oxobutanoate + 7,8-Diaminononanoate (R03231, EC 2.6.1.62). Catalysed by adenosylmethionine---8-amino-7-oxononanoate aminotransferase: bioA (AsACE_CH00729).
4. 7,8-Diaminononanoate => Dethiobiotin. ATP + 7,8-Diaminononanoate + CO2 <=> ADP + Orthophosphate + Dethiobiotin (R03182, EC 6.3.3.3). Catalysed by dethiobiotin synthetase: bioD (AsACE_CH00732).
5. Dethiobiotin => Biotin. Dethiobiotin + Sulfur donor + 2 S-Adenosyl-L-methionine + 2 e- + 2 H+ <=> Biotin + 2 L-Methionine + 2 5'-Deoxyadenosine (R01078, EC 2.8.1.6). Catalysed by biotin synthase: bioB-1 (AsACE_CH00727), bioB-2 (AsACE_p100027).

Further reactions
- 8-Amino-7-(carboxyamino)nonanoate => Dethiobiotin. 8-Amino-7-(carboxyamino)nonanoate + ATP <=> Dethiobiotin + ADP + Orthophosphate (R12934, EC 6.3.3.3). Catalysed by dethiobiotin synthetase: bioD.

Modules complete in this genome
- Biotin biosynthesis, pimeloyl-ACP/CoA => biotin (M00123)
- Pimeloyl-ACP biosynthesis, BioC-BioH pathway, malonyl-ACP => pimeloyl-ACP (M00572)
